S-methylmethionine cycle

Organism: Synechocystis sp. PCC 6803
Source: Plant Reactome R-SPC-1119349; GO: S-methylmethionine cycle (GO:0033528)

Inferred computationally, by protein orthology, from the curated rice pathway; names of forms and residue numbers follow that pathway's proteins.

Part of: Amino acid metabolism

Steps:

(1) S-methyl-L-methionine+L-homocysteine->L-methionine
Equation: LHCYS + SMM -> L-Met
Location: cytosol
Catalysed by: slr1189, S-adenosylmethionine-homocysteine S-methyltransferase activity (EC 2.1.1.10)
Where:
  LHCYS = L-homocysteine
  SMM = S-methyl-L-methionine zwitterion
  L-Met = L-methionine zwitterion

Genes (1): slr1189